Carbohydrate-active enzymes of one genome, by CAZy family (locus or protein name [GenBank protein]).
Glycoside Hydrolases (GH) in 6 proteins; GlycosylTransferases (GT) in 6 proteins; Carbohydrate Esterases (CE) in 1 proteins; Carbohydrate-Binding Modules (CBM) in 3 proteins

GH3 (2): bcCo53_000619 [UPA16467.1]; bcCo53_001114 [UPA16946.1]
GH23 (1): bcCo53_000258 [UPA16130.1]
GH63 (1): bcCo53_000371 [UPA16242.1]
GH77 (1): bcCo53_000159 (MalQ) [UPA16038.1]
GHnc (1): bcCo53_000525 [UPA16383.1]
GT2 (1): bcCo53_000573 [UPA16427.1]
GT4 (1): bcCo53_000449 [UPA16313.1]
GT28 (1): bcCo53_000771 (MurG) [UPA16609.1]
GT51 (1): bcCo53_000735 [UPA16576.1]
GT119 (2): bcCo53_000722 (RodA) [UPA16563.1]; bcCo53_000301 (FtsW) [UPA16173.1]
CE9 (1): bcCo53_000146 (NagA) [UPA16025.1]
CBM50 (1): bcCo53_000766 [UPA16604.1]
CBM50+CBM50 (1): bcCo53_000261 [UPA16133.1]
CBM50+CBM50+CBM50+CBM50+CBM50 (1): bcCo53_000625 [UPA16472.1]

Together, these records describe Borrelia coriaceae Co53.